Hippo signaling pathway - multiple species - Oncorhynchus nerka (sockeye salmon)
KEGG pathway one04392
Organism: Oncorhynchus nerka (sockeye salmon) (Eukaryotes > Animals > Fishes > other Teleostei)
The steps and any description are KEGG's general ones. This genome's genes are matched to them by orthology.
Class: Environmental Information Processing > Signal transduction

Interactions and regulation (reference wiring, genes placed by orthology):
* dchs2/115137780 [DCHS1_2] indirectly activates nf2a/nf2b.
* rassf1/115136461 [RASSF1]/115143442 [RASSF1] activates 115125864 [STK3].
* 115125864 [STK3] activates lats2 group (lats2, 115107682 [LATS1_2], 115128734 [LATS1_2], 115139481 [LATS1_2]) and mob1a by phosphorylation.
* lats2 group inhibits 115116008 [YAP1] by phosphorylation.
* rassf6 inhibits 115125864 [STK3].
* 115129515 [FAT4]/115130030 [FAT4] indirectly activates nf2a/nf2b.
* 115110428 [CSNK1E] group (115110428 [CSNK1E], 115110515 [CSNK1E], 115112909 [CSNK1E], 115144185 [CSNK1E]) indirectly activates nf2a/nf2b.
* rassf4a inhibits 115125864 [STK3].
* wtip group (wtip, ajuba, 115102405 [AJUBA], 115112566 [AJUBA], 115137975 [AJUBA], 115140911 [AJUBA]) inhibits sav1/115115181 [SAV1] and lats2 group.
* 115116008 [YAP1] binds 115109615 [TEAD]/115113636 [TEAD]/115134423 [TEAD].
* dchs2/115137780 [DCHS1_2] indirectly activates nf2a/nf2b.
* 115129515 [FAT4]/115130030 [FAT4] indirectly activates nf2a/nf2b.
* 115110428 [CSNK1E] group indirectly activates nf2a/nf2b.
* lats2 group inhibits 115116008 [YAP1].
* pak1/115137783 [PAK1] indirectly activates 115109615 [TEAD]/115113636 [TEAD]/115134423 [TEAD].

Genes:
* 115137783: serine/threonine-protein kinase PAK 1-like [K04409; EC 2.7.11.1]
* pak1 (115141749): serine/threonine-protein kinase PAK 1 [K04409; EC 2.7.11.1]
* 115125864: serine\/threonine-protein kinase 3-like isoform X1 [K04412]
* mob1a (115140086): MOB kinase activator 1A [K06685]
* 115107682: serine/threonine-protein kinase LATS1-like [K08791; EC 2.7.11.1]
* lats2 (115112152): serine/threonine-protein kinase LATS2 [K08791; EC 2.7.11.1]
* 115128734: serine/threonine-protein kinase LATS2-like [K08791; EC 2.7.11.1]
* 115139481: serine/threonine-protein kinase LATS1-like [K08791; EC 2.7.11.1]
* 115110428: casein kinase I [K08960; EC 2.7.11.1]
* 115110515: casein kinase I-like [K08960; EC 2.7.11.1]
* 115112909: casein kinase I-like [K08960; EC 2.7.11.1]
* 115144185: casein kinase I-like [K08960; EC 2.7.11.1]
* 115109615: transcriptional enhancer factor TEF-1-like isoform X1 [K09448]
* 115113636: transcriptional enhancer factor TEF-1 isoform X1 [K09448]
* 115134423: transcriptional enhancer factor TEF-3-like isoform X1 [K09448]
* 115136461: ras association domain-containing protein 1-like isoform X1 [K09850]
* rassf1 (115142730): ras association domain-containing protein 1-like isoform X1 [K09850]
* 115143442: ras association domain-containing protein 1-like isoform X1 [K09850]
* rassf4a (115135351): ras association domain-containing protein 4 [K09851]
* rassf6 (115121245): Ras association domain-containing protein 6 [K09854]
* dchs2 (115137250): protocadherin-16/23 [K16507]
* 115137780: protocadherin-16/23 [K16507]
* 115129515: protocadherin Fat 4-like [K16669]
* 115130030: uncharacterized protein LOC115130030 [K16669]
* 115102405: Wilms tumor protein 1-interacting protein-like isoform X1 [K16682]
* 115112566: Wilms tumor protein 1-interacting protein homolog [K16682]
* wtip (115112771): Wilms tumor protein 1-interacting protein homolog [K16682]
* ajuba (115133441): LIM domain-containing protein ajuba-like isoform X1 [K16682]
* 115137975: LIM domain-containing protein ajuba-like isoform X1 [K16682]
* 115140911: LIM domain-containing protein 1-like [K16682]
* nf2a (115111904): merlin [K16684]
* nf2b (115146958): merlin [K16684]
* 115115181: scaffold protein salvador [K16686]
* sav1 (115146492): scaffold protein salvador [K16686]
* 115116008: transcriptional coactivator YAP1 [K16687]
